ADP-L-glycero-beta-D-manno-heptose biosynthesis in Pseudomonas syringae

Class: Nucleotide-sugar biosynthesis. Proteins placed by automatic annotation (unreviewed entries).

Sub-pathway: ADP-L-glycero-beta-D-manno-heptose from D-glycero-beta-D-manno-heptose 7-phosphate
Step 1 of 4: D-glycero-beta-D-manno-heptose-7-phosphate kinase (EC 2.7.1.167); D-glycero-beta-D-manno-heptose 1-phosphate adenylyltransferase (EC 2.7.7.70). Genes: hldE (IV01_23355, A0A085V9E5)
  D-glycero-beta-D-manno-heptose 7-phosphate + ATP = D-glycero-beta-D-manno-heptose 1,7-bisphosphate + ADP + H(+) [RHEA:27473]
  D-glycero-beta-D-manno-heptose 1-phosphate + ATP + H(+) = ADP-D-glycero-beta-D-manno-heptose + diphosphate [RHEA:27465]
